A KEGG organism pathway
Organism: Emys orbicularis (European pond turtle) (Eukaryotes > Animals > Reptiles > Testudines)
The steps and any description are KEGG's general ones. This genome's genes are matched to them by orthology.
Only part of this genome's gene assignments is listed here.

Interactions and regulation (reference wiring, genes placed by orthology):
CYBB activates CAMK2B group (CAMK2B, CAMK2D, CAMK2G, CAMK2A).
CAMK2B group indirectly activates the complex of SLC25A6 group (SLC25A6, SLC25A4, SLC25A31, SLC25A5) + VDAC1/VDAC3 + PPID.
TRADD binds TRAF2/TRAF5.
TRAF2/TRAF5 binds BIRC2/XIAP.
SPATA2 activates CYLD.
CFLAR inhibits 135885510 [CASP8].
135885510 [CASP8] inhibits CYLD.
The complex of VDAC1/VDAC3 + PPID binds SLC25A6 group.
JAK1/JAK2/TYK2 activates STAT1/STAT3/STAT4.
Calcium cation activates 135877751 [PLA2G4] and CAPN11/CAPN1/CAPN2.
PARP1 activates Calcium cation.
PGAM5 activates DNM1L by dephosphorylation.

Genes:
GLUD1 (135881974): glutamate dehydrogenase (NAD(P)+) [K00261; EC 1.4.1.3]
PYGB (135876888): glycogen phosphorylase [K00688; EC 2.4.1.1]
PYGL (135878546): glycogen phosphorylase [K00688; EC 2.4.1.1]
PYGM (135881947): glycogen phosphorylase [K00688; EC 2.4.1.1]
CAPN11 (135875970): calpain-1 [K01367; EC 3.4.22.52]
CAPN1 (135881732): calpain-1 [K01367; EC 3.4.22.52]
GLUL (135882571): glutamine synthetase [K01915; EC 6.3.1.2]
135891160: glutamine synthetase [K01915; EC 6.3.1.2]
BCL2 (135874720): apoptosis regulator Bcl-2 [K02161]
TRADD (135889025): tumor necrosis factor receptor type 1-associated DEATH domain protein [K03171]
TRAF2 (135891289): TNF receptor-associated factor 2 [K03173; EC 2.3.2.27]
CAPN2 (135876154): calpain-2 [K03853; EC 3.4.22.53]
135885510: caspase 8 [K04398; EC 3.4.22.61]
MAPK10 (135878888): mitogen-activated protein kinase 8/9/10 (c-Jun N-terminal kinase) [K04440; EC 2.7.11.24]
MAPK8 (135881756): mitogen-activated protein kinase 8/9/10 (c-Jun N-terminal kinase) [K04440; EC 2.7.11.24]
MAPK9 (135882642): mitogen-activated protein kinase 8/9/10 (c-Jun N-terminal kinase) [K04440; EC 2.7.11.24]
JAK2 (135880166): Janus kinase 2 [K04447; EC 2.7.10.2]
CAMK2B (135873428): calcium/calmodulin-dependent protein kinase (CaM kinase) II [K04515; EC 2.7.11.17]
CAMK2D (135879165): calcium/calmodulin-dependent protein kinase (CaM kinase) II [K04515; EC 2.7.11.17]
CAMK2G (135881162): calcium/calmodulin-dependent protein kinase (CaM kinase) II [K04515; EC 2.7.11.17]
CAMK2A (135882301): calcium/calmodulin-dependent protein kinase (CaM kinase) II [K04515; EC 2.7.11.17]
STAT3 (135894562): signal transducer and activator of transcription 3 [K04692]
CFLAR (135885583): CASP8 and FADD-like apoptosis regulator [K04724]
XIAP (135883849): E3 ubiquitin-protein ligase XIAP [K04725; EC 2.3.2.27]
AIFM1 (135883408): apoptosis-inducing factor 1 [K04727; EC 1.-.-.-]
TRPM7 (135884594): transient receptor potential cation channel subfamily M member 7 [K04982; EC 2.7.11.1]
TLR3 (135879274): toll-like receptor 3 [K05401]
VDAC1 (135883129): voltage-dependent anion channel protein 1 [K05862]
SLC25A6 (135876677): solute carrier family 25 (mitochondrial adenine nucleotide translocator), member 4/5/6/31 [K05863]
SLC25A4 (135879263): solute carrier family 25 (mitochondrial adenine nucleotide translocator), member 4/5/6/31 [K05863]
SLC25A31 (135879271): solute carrier family 25 (mitochondrial adenine nucleotide translocator), member 4/5/6/31 [K05863]
SLC25A5 (135883301): solute carrier family 25 (mitochondrial adenine nucleotide translocator), member 4/5/6/31 [K05863]
PPID (135878951): peptidyl-prolyl isomerase D [K05864; EC 5.2.1.8]
CYLD (135888669): ubiquitin carboxyl-terminal hydrolase CYLD [K08601; EC 3.4.19.12]
TRAF5 (135876608): TNF receptor-associated factor 5 [K09849]
HMGB1 (135891959): high mobility group protein B1 [K10802]
JAK1 (135882796): Janus kinase 1 [K11217; EC 2.7.10.2]
TYK2 (135892093): non-receptor tyrosine-protein kinase TYK2 [K11219; EC 2.7.10.2]
STAT1 (135885516): signal transducer and activator of transcription 1 [K11220]
STAT4 (135885922): signal transducer and activator of transcription 4 [K11222]
CHMP2A (135893153): charged multivesicular body protein 2A [K12191]
CHMP6 (135887995): charged multivesicular body protein 6 [K12195]
CHMP1B (135883338): charged multivesicular body protein 1 [K12197]
CHMP1A (135888765): charged multivesicular body protein 1 [K12197]
CHMP5 (135873417): charged multivesicular body protein 5 [K12198]
VDAC3 (135874369): voltage-dependent anion channel protein 3 [K15041]
CHMP7 (135874229): charged multivesicular body protein 7 [K15053]
PGAM5 (135890301): serine/threonine-protein phosphatase PGAM5 [K15637; EC 3.1.3.16]
BIRC2 (135893769): baculoviral IAP repeat-containing protein 2/3 [K16060]
135877751: cytosolic phospholipase A2 epsilon-like [K16342; EC 3.1.1.4]
DNM1L (135879019): dynamin 1-like protein [K17065; EC 3.6.5.5]
SPATA2 (135887133): spermatogenesis-associated protein 2 [K17595]
CYBB (135875175): NADPH oxidase 2 [K21421; EC 1.-.-.-]
PARP1 (135875756): poly [ADP-ribose] polymerase 1 [K24070; EC 2.4.2.30]

This pathway is Necroptosis - Emys orbicularis (European pond turtle).
KEGG pathway eob04217
Class: Cellular Processes > Cell growth and death

Necroptosis is a programmed form of necrosis. It can be initiated by different stimuli, such as tumor necrosis factor (TNF), TNF-related apoptosis-inducing ligand (TRAIL), Fas ligand (FasL), interferon (IFN), LPS, viral DNA or RNA, DNA-damage agent and requires the kinase activity of receptor-interacting protein 1 (RIPK1) and RIPK3. Its execution involves ROS generation, calcium overload, the opening of the mitochondrial permeability transition pore, mitochondrial fission, inflammatory response and chromatinolysis. Necroptosis participates in many pathogenesis of diseases, including neurological diseases, retinal disorders, acute kidney injury, inflammatory diseases and microbial infections.
